Nucleotide salvage pathway in Streptococcus mutans ERR2221288
Subsystem of AGORA2 Streptococcus mutans ERR2221288, a genome-scale metabolic model of Streptococcus mutans ERR2221288, version 2.01. It holds 4 reactions and 4 genes.

- Adenine + 5-Phospho-alpha-D-ribose 1-diphosphate → AMP + Diphosphate in the cytosol. Adenine Phosphoribosyltransferase (EC 2.4.2.7, 2.4.2.8), encoded by ERR2221288.contigs.RAST.CDS.1552. Rhea 16612; KEGG R00190; MetaNetX MNXR95482.
- Guanine + 5-Phospho-alpha-D-ribose 1-diphosphate → GMP + Diphosphate in the cytosol. Guanine Phosphoribosyltransferase (EC 2.4.2.22, 2.4.2.7, 2.4.2.8), encoded by ERR2221288.contigs.RAST.CDS.947. Rhea 25427; KEGG R01229; MetaNetX MNXR100409.
- Hypoxanthine + 5-Phospho-alpha-D-ribose 1-diphosphate → IMP + Diphosphate in the cytosol. Hypoxanthine Phosphoribosyltransferase (Hypoxanthine) (EC 2.4.2.8), encoded by ERR2221288.contigs.RAST.CDS.947. Rhea 17976; KEGG R01132; MetaNetX MNXR100752.
- 5-Phospho-alpha-D-ribose 1-diphosphate + uracil → Diphosphate + UMP in the cytosol. uracil phosphoribosyltransferase (EC 2.4.2.9), encoded by (ERR2221288.contigs.RAST.CDS.2014 or ERR2221288.contigs.RAST.CDS.51) and ERR2221288.contigs.RAST.CDS.2014. KEGG R00966; MetaNetX MNXR105142.

Genes: ERR2221288.contigs.RAST.CDS.1552, ERR2221288.contigs.RAST.CDS.947, ERR2221288.contigs.RAST.CDS.2014, ERR2221288.contigs.RAST.CDS.51